A KEGG organism pathway
Organism: Rhodococcus ruber (Prokaryotes > Bacteria > Actinomycetota > Rhodococcus)
Derived from the reference map by orthology, which does not show that the pathway is active here.

Interactions and regulation (reference wiring, genes placed by orthology)
Key: -> activation, -| inhibition, => induced expression, =| repressed expression, --- binding, -+- dissociation, ..> indirect effect, -/- lost interaction, ... state change.
CS378_12280 [nagZ] -| CS378_03720 [blaI] (indirect effect)
beta-Lactam antibiotics -| CS378_05020 [ftsI]
beta-Lactam antibiotics -> CS378_03725 [blaR1]
CS378_03725 [blaR1] -| CS378_03720 [blaI]

Genes
CS378_12280: beta-glucosidase [K01207; EC 3.2.1.52]
CS378_03725: Zn-dependent protease with chaperone function [K02172]
CS378_03720: transcriptional regulator [K02171]
CS378_05020: penicillin-binding protein 2 [K03587; EC 3.4.16.4]

This pathway is beta-Lactam resistance - Rhodococcus ruber.
KEGG pathway rrz01501
Class: Human Diseases > Drug resistance: antimicrobial

The beta-lactam antibiotics are the most widely used group of antibiotics, which exert their effect by interfering with the structural crosslinking of peptidoglycans in bacterial cell walls. Over the past decades, a rapid increase in the number of beta-lactam-resistant clinical isolates is observed. Bacterial resistance to beta-lactam antibiotics can be achieved by any of the following strategies: producing inactivating enzymes called beta-lactamases, altering the beta-lactam targets of penicillin-binding proteins (PBPs), reducing transport of beta-lactams into the periplasmic space via changes in porins, and using the mechanisms for exclusion of beta-lactams by way of efflux pumps. Resistance may result from intrinsic properties of organisms, through gene mutations, and through plasmid- and transposon-specified genes.
